Nucleotide excision repair - Xenorhabdus stockiae
KEGG pathway xsk03420
Organism: Xenorhabdus stockiae (Prokaryotes > Bacteria > Enterobacteria > Xenorhabdus)
Projected from a reference pathway through KEGG orthologs, so not all of it need apply to this organism.
Only part of this genome's gene assignments is listed here.
Class: Genetic Information Processing > Replication and repair

Nucleotide excision repair (NER) is a mechanism to recognize and repair bulky DNA damage caused by compounds, environmental carcinogens, and exposure to UV-light. In humans hereditary defects in the NER pathway are linked to at least three diseases: xeroderma pigmentosum (XP), Cockayne syndrome (CS), and trichothiodystrophy (TTD). The repair of damaged DNA involves at least 30 polypeptides within two different sub-pathways of NER known as transcription-coupled repair (TCR-NER) and global genome repair (GGR-NER). TCR refers to the expedited repair of lesions located in the actively transcribed strand of genes by RNA polymerase II (RNAP II). In GGR-NER the first step of damage recognition involves XPC-hHR23B complex together with XPE complex (in prokaryotes, uvrAB complex). The following steps of GGR-NER and TCR-NER are similar.

Genes
- ligB (AB0856_000210): DNA ligase (NAD+) [K01972; EC 6.5.1.2]
- ligA (AB0856_001251): DNA ligase (NAD+) [K01972; EC 6.5.1.2]
- polA (AB0856_000318): DNA polymerase I [K02335; EC 2.7.7.7]
- uvrB (AB0856_002825): excinuclease ABC subunit B [K03702]
